UMP biosynthesis via salvage pathway in Thermaerobacter subterraneus DSM 13965

Class: Pyrimidine metabolism. Proteins placed by automatic annotation (unreviewed entries).

Sub-pathway: UMP from uridine
Step 1 of 1: uridine/cytidine kinase (EC 2.7.1.48). Genes: udk (ThesuDRAFT_02422, K6QDD7)
  uridine + ATP = UMP + ADP + H(+) [RHEA:16825]
  cytidine + ATP = CMP + ADP + H(+) [RHEA:24674]
